Glycolysis in Ophiophagus hannah

Class: Carbohydrate degradation. Proteins placed by automatic annotation (unreviewed entries).

Sub-pathway: D-glyceraldehyde 3-phosphate and glycerone phosphate from D-glucose
Step 1 of 4: hexokinase (EC 2.7.1.1); glucokinase (EC 2.7.1.2). Genes: HK3 (L345_00427, V8PIM6)
  D-glucose + ATP = D-glucose 6-phosphate + ADP + H(+) [RHEA:17825]
  a D-hexose + ATP = a D-hexose 6-phosphate + ADP + H(+) [RHEA:22740]
Step 1 of 4: hexokinase (EC 2.7.1.1); glucokinase (EC 2.7.1.2). Genes: HKDC1 (L345_07257, V8NZD3)
  D-glucose + ATP = D-glucose 6-phosphate + ADP + H(+) [RHEA:17825]
  a D-hexose + ATP = a D-hexose 6-phosphate + ADP + H(+) [RHEA:22740]
  D-fructose + ATP = D-fructose 6-phosphate + ADP + H(+) [RHEA:16125]
Step 1 of 4: hexokinase (EC 2.7.1.1); glucokinase (EC 2.7.1.2); mannokinase (EC 2.7.1.7). Genes: GCK (L345_02435, V8PCX0)
  D-glucose + ATP = D-glucose 6-phosphate + ADP + H(+) [RHEA:17825]
  a D-hexose + ATP = a D-hexose 6-phosphate + ADP + H(+) [RHEA:22740]
  D-fructose + ATP = D-fructose 6-phosphate + ADP + H(+) [RHEA:16125]
  D-mannose + ATP = D-mannose 6-phosphate + ADP + H(+) [RHEA:11028]
Step 2 of 4: glucose-6-phosphate isomerase (EC 5.3.1.9). Genes: GPI (L345_09038, V8NU21)
  alpha-D-glucose 6-phosphate = beta-D-fructose 6-phosphate [RHEA:11816]
Step 3 of 4: 6-phosphofructokinase (EC 2.7.1.11). Genes: Pfkl (L345_08002, V8NVE6), PFKP (L345_03688, V8P9F3), PFKM (L345_02472, V8PBJ4)
  beta-D-fructose 6-phosphate + ATP = beta-D-fructose 1,6-bisphosphate + ADP + H(+) [RHEA:16109]
Step 4 of 4: fructose-bisphosphate aldolase (EC 4.1.2.13). Genes: ALDOB (L345_07754, V8NY29), Aldoa (L345_07135, V8NZI8)
  beta-D-fructose 1,6-bisphosphate = D-glyceraldehyde 3-phosphate + dihydroxyacetone phosphate [RHEA:14729]

Sub-pathway: D-glyceraldehyde 3-phosphate from glycerone phosphate
Step 1 of 1: triose-phosphate isomerase (EC 5.3.1.1); methylglyoxal synthase (EC 4.2.3.3). Genes: TPI1 (L345_10503, V8NPX4), TPI1 (L345_02073, V8PDX2)
  D-glyceraldehyde 3-phosphate = dihydroxyacetone phosphate [RHEA:18585]
  dihydroxyacetone phosphate = methylglyoxal + phosphate [RHEA:17937]

Sub-pathway: pyruvate from D-glyceraldehyde 3-phosphate
Step 2 of 5: phosphoglycerate kinase (EC 2.7.2.3). Genes: PGK (L345_12031, V8NJF1)
  (2R)-3-phosphoglycerate + ATP = (2R)-3-phospho-glyceroyl phosphate + ADP [RHEA:14801]
Step 4 of 5: phosphopyruvate hydratase (EC 4.2.1.11). Genes: L345_12783 (V8NHD0)
  (2R)-2-phosphoglycerate = phosphoenolpyruvate + H2O [RHEA:10164]
Step 5 of 5: pyruvate kinase (EC 2.7.1.40). Genes: PKM2 (L345_05848, V8P2C8)
  pyruvate + ATP = phosphoenolpyruvate + ADP + H(+) [RHEA:18157]

Not placed at a step:
Other members. Genes: ALDOC (L345_18310, V8N288), L345_14362 (V8NCT4), PKM2 (L345_13221, V8NHL1), ENO4 (L345_03366, V8P8E0), ENO2 (L345_02079, V8PDL7)
